Organism: Gracilibacillus salitolerans. Proteins placed by automatic annotation (unreviewed entries).

Member: N-acetylmuramic acid 6-phosphate etherase (EC 4.2.1.126). Genes: murQ (GI584_17875, A0A5Q2TM28)
  N-acetyl-D-muramate 6-phosphate + H2O = N-acetyl-D-glucosamine 6-phosphate + (R)-lactate [RHEA:26410]

Pathway: N-acetylmuramate degradation (amino-sugar metabolism) in Gracilibacillus salitolerans.
